Regulation of actin cytoskeleton - Lepisosteus oculatus (spotted gar)
KEGG pathway loc04810
Organism: Lepisosteus oculatus (spotted gar) (Eukaryotes > Animals > Fishes > other Actinopterygii)
Projected from a reference pathway through KEGG orthologs, so not all of it need apply to this organism.
Class: Cellular Processes > Cell motility

[Interactions and regulation (reference wiring, genes placed by orthology)]
- 1-Acyl-sn-glycerol 3-phosphate activates lpar1 group (lpar1, lpar2a, lpar4, gpr205a, gpr205b, 102695093 [LPAR4]).
- lpar1 group activates gna12a/gna13b.
- gna12a/gna13b activates arhgef1/arhgef12b.
- arhgef1/arhgef12b activates rhoac/rhoab/rhoc.
- rhoac/rhoab/rhoc activates rock1/rock2a and diaph2.
- rhoac/rhoab/rhoc inhibits rac1a/rac2/rac3.
- rac1a/rac2/rac3 activates iqgap1/iqgap2/iqgap3, baiap2b/102686308 [BAIAP2] and pak1 group (pak1, pak2b, pak3, pak4, pak5, pak6).
- rac1a/rac2/rac3 inhibits the complex of abi2b + nckap1/nckap1l + cyfip1/cyfip2.
- pak1 group phosphorylates arhgef6/arhgef7b and limk1a/limk2/102690924 [LIMK2].
- pak1 group inhibits mylk3 group (mylk3, mylk2, mylk5, mylk4b, mylka) by phosphorylation.
- arhgef6/arhgef7b activates git1 and rac1a/rac2/rac3.
- arhgef6/arhgef7b inhibits arhgef1/arhgef12b.
- git1 inhibits pxnb.
- mylk3 group phosphorylates myl2 group (myl2, myl5, myl7, 102694319 [MYL9], 102688000 [MYL10], 102691547 [MYL12], 102690979 [MYLPF]).
- limk1a/limk2/102690924 [LIMK2] inhibits cfl2/cfl1l/cfl1 by phosphorylation.
- The complex of abi2b + nckap1/nckap1l + cyfip1/cyfip2 inhibits the complex of wasf1 + brk1.
- The complex of wasf1 + brk1 activates actr2 group (actr2, actr3b, actr3, arpc1b, arpc1a, arpc2, arpc3, arpc4l, arpc5b, arpc5lb, 102684806 [ARPC1A_B]).
- baiap2b/102686308 [BAIAP2] activates wasf2.
- wasf2 activates actr2 group.
- rock1/rock2a activates myl2 group.
- rock1/rock2a phosphorylates slc9a1a, pip5k1b group (pip5k1b, pip5k1aa, pip5k1ca, pip4k2ca, pip4k2b, pip4k2aa, pikfyve) and limk1a/limk2/102690924 [LIMK2].
- rock1/rock2a inhibits ppp1cb group (ppp1cb, ppp1cc, 102696354 [PPP1C], 102686196 [PPP1R12B]) by phosphorylation.
- pip5k1b group is linked to vcla and actn4/actn1 via 1-Phosphatidyl-D-myo-inositol 4,5-bisphosphate/1-Phosphatidyl-1D-myo-inositol 3,4-bisphosphate.
- slc9a1a activates ezrb/rdx/msna.
- ppp1cb group inhibits myl2 group by dephosphorylation.
- diaph2 activates pfn2/pfn3/pfn4.
- cxcl12a activates cxcr4.
- cxcr4 activates gna12a/gna13b.
- f2/102698385 [F2] activates f2r/102697478 [F2R]/102697669 [F2R].
- f2r/102697478 [F2R]/102697669 [F2R] activates gna12a/gna13b.
- 102694874 [INS]/102695073 [INS] activates egfra group (egfra, fgfr1a, fgfr2, fgfr3, fgfr4, pdgfra, pdgfrb).
- egfra group activates sos1/sos2.
- sos1/sos2 activates hras group (hras, kras, nras, rras2, mrasa).
- hras group activates araf group (araf, braf, raf1b, mos), pik3ca group (pik3ca, pik3cb, pik3cd, pik3r2, pik3r3b, pik3r1, 102691786 [PIK3CA_B_D]) and arhgef6.
- araf group phosphorylates map2k1/map2k2a.
- map2k1/map2k2a phosphorylates mapk1.
- mapk1 inhibits rock1/rock2a by phosphorylation.
- arhgef6 activates rac1a/rac2/rac3.
- egf group (egf, fgf1a, fgf2, fgf8, fgf20, fgf17, fgf22, fgf24, fgf4, fgf5, fgf10a, fgf16, fgf3, fgf7, fgf9, fgf6b, fgf19, fgf23, pdgfa, pdgfc, pdgfd, 102686339 [FGF], 102685904 [FGF19]) activates egfra group.
- fn1 activates itga1 group (itga1, itga2.2, itga2b, itga3b, itga4, itga5, itga6a, itga7, itga8, itga9, itga10, itga11a, itgav, zmp:0000001082, itgae, itgb1, itgb2, itgb3a, itgb4, itgb5, itgb6, itgb7, itgb8).
- itga1 group activates src and the complex of crk/crkl + bcar1.
- src phosphorylates arhgap35a.
- arhgap35a inhibits rhoac/rhoab/rhoc.
- The complex of crk/crkl + bcar1 activates dock1.
- dock1 activates rac1a/rac2/rac3.
- Acetylcholine activates bdkrb2 group (bdkrb2, chrm1, chrm2a, chrm3, chrm4a, chrm5b).
- kng1 activates bdkrb2 group.
- c5 group (c5, c6.2, c7a, c8a, c8b, c8g, c9) activates akt2/akt3/akt1.
- akt2/akt3/akt1 activates rgcc/102685398 [RGCC] by phosphorylation.
- rgcc/102685398 [RGCC] activates rhoac/rhoab/rhoc.
- fgd1/fgd activates cdc42/cdc42l.
- cdc42/cdc42l activates pak1 group, iqgap1/iqgap2/iqgap3, diaph1/diaph3 and wasla.
- diaph1/diaph3 activates baiap2b/102686308 [BAIAP2].
- baiap2b/102686308 [BAIAP2] activates enah.
- wasla activates actr2 group.
- vav1 group (vav1, vav3, vav2, tiam1a) is linked to pik3ca group via Phosphatidylinositol-3,4,5-trisphosphate.
- vav1 group activates rac1a/rac2/rac3.
- apc2/apc activates spata13/arhgef4.
- spata13/arhgef4 activates rac1a/rac2/rac3.
- actg1/actb binds actr2 group.
- cyria/cyribb/fam49al inhibits rac1a/rac2/rac3.
- actg1/actb binds cfl2/cfl1l/cfl1, pfn2/pfn3/pfn4 and tmsb4x/102687759 [TMSB4].
- ssh3/ssh1a/ssh2 dephosphorylates cfl2/cfl1l/cfl1.
- myh9a/myh10/102698361 [MYH9s] binds actg1/actb and myl2 group.
- vcla is linked to pip5k1b group via 1-Phosphatidyl-D-myo-inositol 4,5-bisphosphate/1-Phosphatidyl-1D-myo-inositol 3,4-bisphosphate.
- pip5k1b group inhibits gsn group (gsn, scin, 102686150 [GSN], 102690448 [GSN]).

[Genes]
- rhoac (102682211): rho-related GTP-binding protein RhoA-C [K04513]
- pdgfra (102682229): platelet-derived growth factor receptor alpha [K04363; EC 2.7.10.1]
- itga4 (102682247): integrin alpha-4 [K06483]
- myl2 (102682260): myosin regulatory light chain 2, ventricular/cardiac muscle isoform [K10351]
- rdx (102682335): radixin [K05762]
- tmsb4x (102682393): thymosin beta-4 [K05764]
- mylk3 (102682466): myosin light chain kinase 3 isoform X1 [K00907; EC 2.7.11.18]
- fgf8 (102682504): fibroblast growth factor 8 [K04358]
- cfl2 (102683042): cofilin-2 isoform X2 [K05765]
- enah (102683087): protein enabled homolog [K05746]
- vav1 (102683314): proto-oncogene vav isoform X1 [K05730]
- bdkrb2 (102683382): bradykinin receptor B2 [K03916]
- cdc42 (102683416): cell division control protein 42 homolog isoform X2 [K04393]
- pak2b (102683467): serine/threonine-protein kinase PAK 2 [K04410; EC 2.7.11.1]
- bdkrb2 (102683590): B2 bradykinin receptor [K03916]
- spata13 (102683642): spermatogenesis-associated protein 13 isoform X1 [K05769]
- cfl1l (102683678): cofilin-2-like [K05765]
- ppp1cb (102683699): serine/threonine-protein phosphatase PP1-beta catalytic subunit [K06269; EC 3.1.3.16]
- mapk1 (102683764): mitogen-activated protein kinase 1 [K04371; EC 2.7.11.24]
- crk (102683891): C-crk adapter molecule crk [K04438]
- itgav (102684077): integrin alpha-V isoform X1 [K06487]
- actr3b (102684217): actin-related protein 3B isoform X1 [K18584]
- cxcr4 (102684223): C-X-C chemokine receptor type 4 [K04189]
- nckap1 (102684224): nck-associated protein 1 isoform X3 [K05750]
- fn1 (102684349): fibronectin isoform X1 [K05717]
- akt2 (102684446): RAC-beta serine/threonine-protein kinase [K04456; EC 2.7.11.1]
- arhgef12b (102684494): rho guanine nucleotide exchange factor 12 [K07532]
- fgf20 (102684714): fibroblast growth factor 20 [K04358]
- 102684806: actin-related protein 2/3 complex subunit 1A-like [K05757]
- itga8 (102684864): integrin alpha-8 [K06584]
- pik3ca (102685070): phosphatidylinositol 4,5-bisphosphate 3-kinase catalytic subunit alpha isoform [K00922; EC 2.7.1.153]
- cyria (102685172): protein FAM49A isoform X1 [K27976]
- mylk2 (102685356): myosin light chain kinase 2, skeletal/cardiac muscle [K00907; EC 2.7.11.18]
- 102685398: regulator of cell cycle RGCC [K26108]
- gsn (102685566): gelsolin isoform X2 [K05768]
- arpc5b (102685870): actin-related protein 2/3 complex subunit 5 [K05754]
- vav3 (102685871): guanine nucleotide exchange factor VAV3 [K05730]
- 102685904: fibroblast growth factor 19-like [K22603]
- pdgfa (102685958): platelet-derived growth factor subunit A isoform X1 [K04359]
- itga1 (102685990): integrin alpha-1 [K06480]
- mylk5 (102686027): myosin light chain kinase, smooth muscle-like isoform X1 [K00907; EC 2.7.11.18]
- abi2b (102686076): abl interactor 2 isoform X3 [K05751]
- 102686150: gelsolin [K05768]
- itga2.2 (102686190): integrin alpha-2 [K06481]
- 102686196: protein phosphatase 1 regulatory subunit 12B [K12329]
- fgf23 (102686213): fibroblast growth factor 23 [K22428]
- fgf17 (102686248): fibroblast growth factor 17 isoform X1 [K04358]
- 102686308: brain-specific angiogenesis inhibitor 1-associated protein 2-like [K05627]
- 102686339: fibroblast growth factor 18-like [K04358]
- fgf22 (102686442): fibroblast growth factor 22 [K04358]
- pip5k1b (102686521): phosphatidylinositol 4-phosphate 5-kinase type-1 beta [K00889; EC 2.7.1.68]
- msna (102686549): moesin isoform X1 [K05763]
- rac3 (102686683): ras-related C3 botulinum toxin substrate 3 [K07861]
- fgf24 (102686735): fibroblast growth factor 18-like isoform X3 [K04358]
- rhoab (102686749): transforming protein RhoA-like [K04513]
- map2k2a (102686784): dual specificity mitogen-activated protein kinase kinase 2 isoform X1 [K04369; EC 2.7.12.2]
- wasf1 (102686997): wiskott-Aldrich syndrome protein family member 1 isoform X3 [K05753]
- pfn2 (102687042): profilin-2 isoform X1 [K05759]
- actr2 (102687047): actin-related protein 2 isoform X2 [K17260]
- fgfr4 (102687082): fibroblast growth factor receptor 4 [K05095; EC 2.7.10.1]
- pip4k2ca (102687138): phosphatidylinositol 5-phosphate 4-kinase type-2 gamma [K00920; EC 2.7.1.149]
- pip4k2b (102687177): phosphatidylinositol 5-phosphate 4-kinase type-2 beta isoform X2 [K00920; EC 2.7.1.149]
- itgb1 (102687195): integrin beta-1 isoform X2 [K05719]
- mrasa (102687237): ras-related protein M-Ras [K07831]
- itgb3a (102687246): integrin beta-3 [K06493]
- gna13b (102687288): guanine nucleotide-binding protein subunit alpha-13 [K04639]
- slc9a1a (102687426): sodium/hydrogen exchanger 1 isoform X1 [K05742]
- araf (102687735): LOW QUALITY PROTEIN: serine/threonine-protein kinase A-Raf-like [K08845; EC 2.7.11.1]
- 102687759: thymosin, beta 4 [K05764]
- itga9 (102687777): integrin alpha-9 [K06585]
- iqgap2 (102687813): ras GTPase-activating-like protein IQGAP2 [K05767]
- pik3r2 (102687995): phosphatidylinositol 3-kinase regulatory subunit beta isoform X2 [K02649]
- 102688000: myosin regulatory light chain 10 [K12756]
- itga2b (102688191): integrin alpha-IIb [K06476]
- fgf4 (102688212): fibroblast growth factor 4 [K04358]
- fgf5 (102688224): fibroblast growth factor 5 [K04358]
- egfra (102688253): epidermal growth factor receptor isoform X1 [K04361; EC 2.7.10.1]
- actn4 (102688291): alpha-actinin-4 [K05699]
- pik3cb (102688673): phosphatidylinositol 4,5-bisphosphate 3-kinase catalytic subunit beta isoform isoform X1 [K00922; EC 2.7.1.153]
- fgf10a (102688700): fibroblast growth factor 10 [K04358]
- myl5 (102688760): myosin light chain 5 [K12753]
- rock2a (102688837): rho-associated protein kinase 2 isoform X1 [K17388; EC 2.7.11.39]
- pdgfc (102688904): platelet-derived growth factor C isoform X2 [K05450]
- itga3b (102689009): integrin alpha-3 isoform X1 [K06482]
- arpc5lb (102689021): actin-related protein 2/3 complex subunit 5-like protein [K05754]
- itga6a (102689276): integrin alpha-6 isoform X1 [K06485]
- chrm5b (102689322): muscarinic acetylcholine receptor M5 [K04133]
- pxnb (102689346): paxillin [K05760]
- arhgap35a (102689375): rho GTPase-activating protein 35 [K05732]
- rhoc (102689455): rho-related GTP-binding protein RhoC [K04513]
- fgf19 (102689566): fibroblast growth factor 19-like [K22603]
- fgf16 (102689601): fibroblast growth factor 16 [K04358]
- pak4 (102689711): serine/threonine-protein kinase PAK 4-like [K05734; EC 2.7.11.1]
- egf (102689722): pro-epidermal growth factor isoform X1 [K04357]
- diaph2 (102689729): protein diaphanous homolog 2 isoform X1 [K05741]
- fgf3 (102689763): fibroblast growth factor 3 [K04358]
- diaph1 (102689798): protein diaphanous homolog 1 isoform X1 [K05745]
- mylk4b (102689935): myosin light chain kinase family member 4 isoform X1 [K00907; EC 2.7.11.18]
- nckap1l (102690061): nck-associated protein 1-like [K05750]
- pip4k2aa (102690135): phosphatidylinositol 5-phosphate 4-kinase type-2 alpha isoform X4 [K00920; EC 2.7.1.149]
- itgb5 (102690279): integrin beta-5 [K06588]
- fgf7 (102690321): fibroblast growth factor 7 [K04358]
- akt3 (102690433): RAC-gamma serine/threonine-protein kinase isoform X1 [K04456; EC 2.7.11.1]
- 102690448: gelsolin [K05768]
- itgb2 (102690489): integrin beta-2 [K06464]
- pip5k1aa (102690642): phosphatidylinositol 4-phosphate 5-kinase type-1 alpha [K00889; EC 2.7.1.68]
- itga11a (102690666): integrin alpha-11 [K06587]
- dock1 (102690670): dedicator of cytokinesis protein 1 isoform X1 [K13708]
- actg1 (102690749): actin, cytoplasmic 2 [K05692]
- rras2 (102690777): ras-related protein R-Ras2 [K07830]
- zmp:0000001082 (102690798): integrin alpha-L [K05718]
- 102690924: LIM domain kinase 2-like [K05744; EC 2.7.11.1]
- wasla (102690945): neural Wiskott-Aldrich syndrome protein isoform X1 [K23612]
- 102690979: fast skeletal myosin light chain 2 [K12758]
- actr3 (102691032): actin-related protein 3 [K18584]
- akt1 (102691207): RAC-alpha serine/threonine-protein kinase [K04456; EC 2.7.11.1]
- nras (102691327): GTPase NRas [K07828]
- arpc4l (102691400): actin-related protein 2/3 complex subunit 4 [K05755]
- ssh3 (102691417): protein phosphatase Slingshot homolog 3 [K05766; EC 3.1.3.16, 3.1.3.48]
- fgfr3 (102691474): fibroblast growth factor receptor 3 isoform X1 [K05094; EC 2.7.10.1]
- fgfr1a (102691524): fibroblast growth factor receptor 1 isoform X1 [K04362; EC 2.7.10.1]
- map2k1 (102691532): dual specificity mitogen-activated protein kinase kinase 1 isoform X1 [K04368; EC 2.7.12.2]
- 102691547: myosin regulatory light chain 12 [K12757]
- vcla (102691737): LOW QUALITY PROTEIN: vinculin [K05700]
- 102691786: phosphatidylinositol 4,5-bisphosphate 3-kinase catalytic subunit alpha isoform-like [K00922; EC 2.7.1.153]
- pak3 (102691808): serine/threonine-protein kinase PAK 3 isoform X1 [K05733; EC 2.7.11.1]
- pak6 (102692005): serine/threonine-protein kinase PAK 6 isoform X1 [K05735; EC 2.7.11.1]
- lpar1 (102692058): lysophosphatidic acid receptor 1 [K04289]
- baiap2b (102692088): brain-specific angiogenesis inhibitor 1-associated protein 2 isoform X4 [K05627]
- chrm4a (102692176): muscarinic acetylcholine receptor M4 isoform X1 [K04132]
- pak1 (102692188): serine/threonine-protein kinase PAK 1 isoform X1 [K04409; EC 2.7.11.1]
- lpar4 (102692207): lysophosphatidic acid receptor 4 [K04275]
- c5 (102692241): complement C5 [K03994]
- c6.2 (102692262): complement component C6 [K03995]
- myh9a (102692295): myosin-9 [K10352]
- sos1 (102692301): son of sevenless homolog 1 isoform X1 [K03099]
- fgf2 (102692334): fibroblast growth factor 2 [K18497]
- bcar1 (102692374): breast cancer anti-estrogen resistance protein 1 isoform X1 [K05726]
- c7a (102692464): complement component C7 [K03996]
- cyribb (102692488): protein FAM49B isoform X1 [K27976]
- raf1b (102692545): RAF proto-oncogene serine/threonine-protein kinase isoform X1 [K04366; EC 2.7.11.1]
- rac2 (102692563): LOW QUALITY PROTEIN: ras-related C3 botulinum toxin substrate 2 [K07860]
- brk1 (102692606): protein BRICK1 [K05752]
- vav2 (102692646): guanine nucleotide exchange factor VAV2 isoform X1 [K05730]
- scin (102692765): adseverin [K05768]
- fgf1a (102692817): fibroblast growth factor 1 [K18496]
- actn1 (102693222): alpha-actinin-1 [K05699]
- cfl1 (102693264): cofilin-1 [K05765]
- cxcl12a (102693349): stromal cell-derived factor 1 isoform X1 [K10031]
- arhgef6 (102693427): rho guanine nucleotide exchange factor 6 isoform X2 [K05729]
- pik3r3b (102693436): phosphatidylinositol 3-kinase regulatory subunit gamma isoform X3 [K02649]
- gna12a (102693638): guanine nucleotide-binding protein subunit alpha-12 [K04346]
- apc2 (102693649): adenomatous polyposis coli protein 2 [K02085]
- fgd (102693690): FYVE, RhoGEF and PH domain-containing protein 3 isoform X1 [K05722]
- iqgap3 (102693786): Ras GTPase-activating-like protein IQGAP2/3 [K05767]
- gpr205a (102693787): lysophosphatidic acid receptor 4 [K04275]
- braf (102693824): serine/threonine-protein kinase B-raf isoform X2 [K04365; EC 2.7.11.1]
- cyfip1 (102693845): cytoplasmic FMR1-interacting protein 1 [K05749]
- fgf9 (102693875): fibroblast growth factor 9 isoform X2 [K04358]
- itga5 (102694002): integrin alpha-5 [K06484]
- wasf2 (102694009): wiskott-Aldrich syndrome protein family member 2 isoform X2 [K05748]
- fgfr2 (102694148): fibroblast growth factor receptor 2 isoform X2 [K05093; EC 2.7.10.1]
- 102694319: myosin regulatory light chain 9 [K12755]
- arpc3 (102694512): actin-related protein 2/3 complex subunit 3 [K05756]
- cyfip2 (102694547): cytoplasmic FMR1-interacting protein 2 isoform X2 [K05749]
- itgb6 (102694560): integrin beta-6 isoform X1 [K06589]
- pdgfd (102694666): platelet-derived growth factor D isoform X1 [K05450]
- arpc1b (102694828): actin-related protein 2/3 complex subunit 1B-like [K05757]
- 102694874: insulin-like [K04526]
- f2 (102695044): prothrombin-like [K01313; EC 3.4.21.5]
- apc (102695054): adenomatous polyposis coli protein isoform X3 [K02085]
- 102695073: insulin-like isoform X2 [K04526]
- 102695093: lysophosphatidic acid receptor 4 [K04275]
- git1 (102695106): ARF GTPase-activating protein GIT1 [K05737]
- arpc1a (102695161): actin-related protein 2/3 complex subunit 1A [K05757]
- itga7 (102695191): integrin alpha-7 isoform X1 [K06583]
- kng1 (102695287): kininogen-1-like [K03898]
- ssh1a (102695364): protein phosphatase Slingshot homolog 1 isoform X2 [K05766; EC 3.1.3.16, 3.1.3.48]
- c9 (102695378): complement component C9 [K04000]
- pik3cd (102695429): phosphatidylinositol 4,5-bisphosphate 3-kinase catalytic subunit delta isoform [K00922; EC 2.7.1.153]
- mos (102695470): proto-oncogene serine/threonine-protein kinase mos [K04367; EC 2.7.11.1]
- ssh2 (102695500): protein phosphatase Slingshot homolog 2 [K05766; EC 3.1.3.16, 3.1.3.48]
- crkl (102695616): crk-like protein [K04438]
- itgb8 (102695741): integrin beta-8 [K06591]
- myh10 (102695864): myosin-10 isoform X4 [K10352]
- gpr205b (102695965): lysophosphatidic acid receptor 4 [K04275]
- pfn3 (102696122): profilin-3 [K05759]
- c8a (102696134): complement component C8 alpha chain [K03997]
- kras (102696189): GTPase KRas isoform X3 [K07827]
- actb (102696204): actin, cytoplasmic 1 [K05692]
- fgf6b (102696329): fibroblast growth factor 6 [K04358]
- c8b (102696332): complement component C8 beta chain isoform X1 [K03998]
- 102696354: serine/threonine-protein phosphatase PP1(5.9)-like [K06269; EC 3.1.3.16]
- rac1a (102696469): ras-related C3 botulinum toxin substrate 1 [K04392]
- pfn4 (102696490): profilin-4 [K05759]
- sos2 (102696513): son of sevenless homolog 2 isoform X1 [K03099]
- itgb7 (102696565): integrin beta-7 [K06590]
- chrm3 (102696792): muscarinic acetylcholine receptor M3 isoform X1 [K04131]
- pik3r1 (102696821): phosphatidylinositol 3-kinase regulatory subunit alpha isoform X3 [K02649]
- tiam1a (102696827): T-lymphoma invasion and metastasis-inducing protein 1 isoform X1 [K05731]
- itgb4 (102696979): integrin beta-4 isoform X1 [K06525]
- lpar2a (102697034): lysophosphatidic acid receptor 2 isoform X1 [K04291]
- pdgfrb (102697036): platelet-derived growth factor receptor beta isoform X1 [K05089; EC 2.7.10.1]
- mylka (102697050): myosin light chain kinase, smooth muscle isoform X1 [K00907; EC 2.7.11.18]
- chrm2a (102697102): muscarinic acetylcholine receptor M2 [K04130]
- limk2 (102697124): LIM domain kinase 2 isoform X1 [K05744; EC 2.7.11.1]
- limk1a (102697125): LIM domain kinase 1 isoform X1 [K05743; EC 2.7.11.1]
- chrm1 (102697130): muscarinic acetylcholine receptor M1 [K04129]
- ezrb (102697135): ezrin isoform X2 [K08007]
- diaph3 (102697182): protein diaphanous homolog 3 isoform X2 [K05745]
- rgcc (102697254): regulator of cell cycle RGCC [K26108]
- f2r (102697280): coagulation factor II (thrombin) receptor [K03914]
- src (102697324): proto-oncogene tyrosine-protein kinase Src isoform X1 [K05704; EC 2.7.10.2]
- hras (102697398): GTPase HRas [K02833]
- 102697478: coagulation factor II (thrombin) receptor [K03914]
- fgd1 (102697527): FYVE, RhoGEF and PH domain-containing protein 1 [K05720]
- myl7 (102697662): myosin regulatory light chain 2, atrial isoform [K12754]
- 102697669: coagulation factor II (thrombin) receptor [K03914]
- arpc2 (102697902): actin-related protein 2/3 complex subunit 2 [K05758]
- arhgef4 (102698236): rho guanine nucleotide exchange factor 4 isoform X9 [K05769]
- itga10 (102698250): integrin alpha-10 [K06586]
- cdc42l (102698253): cell division control protein 42 homolog [K04393]
- pip5k1ca (102698309): phosphatidylinositol 4-phosphate 5-kinase type-1 gamma [K00889; EC 2.7.1.68]
- arhgef1 (102698314): rho guanine nucleotide exchange factor 1-like [K12330]
- 102698361: myosin heavy chain 9/10/11/14 [K10352]
- 102698385: prothrombin-like [K01313; EC 3.4.21.5]
- arhgef7b (102698447): rho guanine nucleotide exchange factor 7 isoform X2 [K13710]
- iqgap1 (102698473): ras GTPase-activating-like protein IQGAP1 [K16848]
- fam49al (102698620): CYFIP-related Rac1 interactor [K27976]
- rock1 (102698697): rho-associated protein kinase 1 [K04514; EC 2.7.11.39]
- pikfyve (102698842): 1-phosphatidylinositol 3-phosphate 5-kinase [K00921; EC 2.7.1.150]
- pak5 (102699066): serine/threonine-protein kinase PAK 7 isoform X2 [K05736; EC 2.7.11.1]
- ppp1cc (102699172): serine/threonine-protein phosphatase PP1-gamma catalytic subunit [K06269; EC 3.1.3.16]
- c8g (107076693): complement component C8 gamma chain [K03999]
- fgf9 (107079423): fibroblast growth factor 4A-like isoform X1 [K04358]
- itgae (107079925): integrin alpha-E isoform X1 [K06524]

[Compounds on the reference map, across all species]
1-Acyl-sn-glycerol 3-phosphate; Acetylcholine; 1-Phosphatidyl-D-myo-inositol 4,5-bisphosphate; Phosphatidylinositol-3,4,5-trisphosphate; 1-Phosphatidyl-1D-myo-inositol 3,4-bisphosphate

[Related pathways]
- MAPK signaling pathway; Focal adhesion; Adherens junction
